Organism: Martinezella hainanensis. Proteins placed by automatic annotation (unreviewed entries).

Sub-pathway: cob(II)yrinate a,c-diamide from precorrin-2 (aerobic route)
Step 9 of 10: hydrogenobyrinic acid a,c-diamide synthase (glutamine-hydrolyzing) (EC 6.3.5.9). Genes: cobB (GA0061100_101216, A0A1C3TX43)
  hydrogenobyrinate + 2 L-glutamine + 2 ATP + 2 H2O = hydrogenobyrinate a,c-diamide + 2 L-glutamate + 2 ADP + 2 phosphate + 2 H(+) [RHEA:12544]

Sub-pathway: adenosylcobalamin from cob(II)yrinate a,c-diamide
Step 2 of 7: corrinoid adenosyltransferase (EC 2.5.1.17). Genes: GA0061100_11389 (A0A1C3W8Z3)
  2 cob(II)yrinate a,c diamide + reduced [electron-transfer flavoprotein] + 2 ATP = 2 adenosylcob(III)yrinate a,c-diamide + 2 triphosphate + oxidized [electron-transfer flavoprotein] + 3 H(+) [RHEA:11528]
  2 cob(II)alamin + reduced [electron-transfer flavoprotein] + 2 ATP = 2 adenosylcob(III)alamin + 2 triphosphate + oxidized [electron-transfer flavoprotein] + 3 H(+) [RHEA:28671]
Step 2 of 7: corrinoid adenosyltransferase (EC 2.5.1.17). Genes: GA0061100_101223 (A0A1C3TXQ4), GA0061100_104576 (A0A1C3V8C6)
  2 cob(II)alamin + reduced [electron-transfer flavoprotein] + 2 ATP = 2 adenosylcob(III)alamin + 2 triphosphate + oxidized [electron-transfer flavoprotein] + 3 H(+) [RHEA:28671]
  2 cob(II)yrinate a,c diamide + reduced [electron-transfer flavoprotein] + 2 ATP = 2 adenosylcob(III)yrinate a,c-diamide + 2 triphosphate + oxidized [electron-transfer flavoprotein] + 3 H(+) [RHEA:11528]
Step 5 of 7: adenosylcobinamide-phosphate guanylyltransferase (EC 2.7.7.62); adenosylcobinamide kinase (EC 2.7.1.156). Genes: GA0061100_101227 (A0A1C3TXD4)
  adenosylcob(III)inamide phosphate + GTP + H(+) = adenosylcob(III)inamide-GDP + diphosphate [RHEA:22712]
  adenosylcob(III)inamide + GTP = adenosylcob(III)inamide phosphate + GDP + H(+) [RHEA:15765]
  adenosylcob(III)inamide + ATP = adenosylcob(III)inamide phosphate + ADP + H(+) [RHEA:15769]
Step 7 of 7: adenosylcobinamide-GDP ribazoletransferase (EC 2.7.8.26). Genes: cobS (GA0061100_101176, A0A1C3TWK6)
  alpha-ribazole 5'-phosphate + adenosylcob(III)inamide-GDP = adenosylcob(III)alamin 5'-phosphate + GMP + H(+) [RHEA:23560]
  alpha-ribazole + adenosylcob(III)inamide-GDP = adenosylcob(III)alamin + GMP + H(+) [RHEA:16049]

Not placed at a step:
Member: threonine-phosphate decarboxylase (EC 4.1.1.81). Genes: GA0061100_101215 (A0A1C3TX56)
  O-phospho-L-threonine + H(+) = (R)-1-aminopropan-2-yl phosphate + CO2 [RHEA:11492]
Other members. Genes: cobD (GA0061100_101214, A0A1C3TX29), cobQ (GA0061100_101229, A0A1C3TXR8), GA0061100_11223 (A0A1C3W608), GA0061100_11224 (A0A1C3W656), GA0061100_11226 (A0A1C3W663), GA0061100_11228 (A0A1C3W666), GA0061100_11225 (A0A1C3W6Q2), GA0061100_11227 (A0A1C3W717)

Pathway: adenosylcobalamin biosynthesis (cofactor biosynthesis) in Martinezella hainanensis.
